Pathway: Arginine and proline metabolism - Pandoraea faecigallinarum
KEGG pathway pfg00330
Organism: Pandoraea faecigallinarum (Prokaryotes > Bacteria > Betaproteobacteria > Pandoraea)
Genes are placed on KEGG's reference pathway by orthology. The organism may not use every step.
Class: Metabolism > Amino acid metabolism

[Arginine succinyltransferase pathway, arginine => glutamate (module M00879, complete in this genome)]
1. L-Arginine => N2-Succinyl-L-arginine. Succinyl-CoA + L-Arginine <=> CoA + N2-Succinyl-L-arginine (R00832, EC 2.3.1.109). Catalysed by arginine N-succinyltransferase: AB870_00600.
2. N2-Succinyl-L-arginine => N2-Succinyl-L-ornithine. N2-Succinyl-L-arginine + 2 H2O <=> N2-Succinyl-L-ornithine + CO2 + 2 Ammonia (R04189, EC 3.5.3.23). Catalysed by succinylarginine dihydrolase: AB870_00485.
3. N2-Succinyl-L-ornithine => N-Succinyl-L-glutamate 5-semialdehyde. N2-Succinyl-L-ornithine + 2-Oxoglutarate <=> N-Succinyl-L-glutamate 5-semialdehyde + L-Glutamate (R04217, EC 2.6.1.81). Catalysed by succinylornithine aminotransferase: AB870_00605.
4. N-Succinyl-L-glutamate 5-semialdehyde => N-Succinyl-L-glutamate. N-Succinyl-L-glutamate 5-semialdehyde + NAD+ + H2O <=> N-Succinyl-L-glutamate + NADH + H+ (R05049, EC 1.2.1.71). Catalysed by succinylglutamic semialdehyde dehydrogenase: AB870_00490.
5. N-Succinyl-L-glutamate => L-Glutamate. N-Succinyl-L-glutamate + H2O <=> L-Glutamate + Succinate (R00411, EC 3.5.1.96). Catalysed by succinylglutamate desuccinylase: AB870_00495.

[Proline biosynthesis, glutamate => proline (module M00015, complete in this genome)]
1. L-Glutamate => L-Glutamyl 5-phosphate. ATP + L-Glutamate <=> ADP + L-Glutamyl 5-phosphate (R00239, EC 2.7.2.11). Catalysed by glutamate 5-kinase: AB870_08435.
2. L-Glutamyl 5-phosphate => L-Glutamate 5-semialdehyde. L-Glutamate 5-semialdehyde + Orthophosphate + NADP+ <=> L-Glutamyl 5-phosphate + NADPH + H+ (R03313, EC 1.2.1.41). Catalysed by glutamate-5-semialdehyde dehydrogenase: AB870_08145.
3. L-Glutamate 5-semialdehyde <=> (S)-1-Pyrroline-5-carboxylate. L-Glutamate 5-semialdehyde <=> (S)-1-Pyrroline-5-carboxylate + H2O (R03314). Non-enzymatic.
4. (S)-1-Pyrroline-5-carboxylate <=> L-Proline. L-Proline + NADP+ <=> (S)-1-Pyrroline-5-carboxylate + NADPH + H+ (R01251, EC 1.5.1.2). Catalysed by pyrroline-5-carboxylate reductase: AB870_06770.

[Proline degradation, proline => glutamate (module M00970, complete in this genome)]
1. L-Proline => (S)-1-Pyrroline-5-carboxylate. L-Proline + Quinone <=> (S)-1-Pyrroline-5-carboxylate + Hydroquinone (R01253, EC 1.5.5.2). Catalysed by RHH-type transcriptional regulator, proline utilization regulon repressor / proline dehydrogenase / delta 1-pyrroline-5-carboxylate dehydrogenase: putA (AB870_10650).
2. (S)-1-Pyrroline-5-carboxylate <=> L-Glutamate 5-semialdehyde. L-Glutamate 5-semialdehyde <=> (S)-1-Pyrroline-5-carboxylate + H2O (R03314). Non-enzymatic.
3. L-Glutamate 5-semialdehyde => L-Glutamate. L-Glutamate 5-semialdehyde + NADP+ + H2O <=> L-Glutamate + NADPH + H+ (R13148, EC 1.2.1.88). Catalysed by RHH-type transcriptional regulator, proline utilization regulon repressor / proline dehydrogenase / delta 1-pyrroline-5-carboxylate dehydrogenase: putA.

[Proline metabolism (module M00972, partly present)]
1. L-Ornithine <=> L-Glutamate 5-semialdehyde. L-Ornithine + 2-Oxoglutarate <=> L-Glutamate 5-semialdehyde + L-Glutamate (R00667, EC 2.6.1.13). Catalysed by ornithine--oxo-acid transaminase: AB870_05670.
2. L-Glutamate 5-semialdehyde <=> (S)-1-Pyrroline-5-carboxylate. L-Glutamate 5-semialdehyde <=> (S)-1-Pyrroline-5-carboxylate + H2O (R03314). Non-enzymatic.
3. (S)-1-Pyrroline-5-carboxylate <=> L-Proline. L-Proline + NAD+ <=> (S)-1-Pyrroline-5-carboxylate + NADH + H+ (R01248, EC 1.5.1.2). Catalysed by pyrroline-5-carboxylate reductase: AB870_06770. Alternatively: Reaction R01251 (AB870_06770), as in step 4 of module M00015.
4. L-Proline => (S)-1-Pyrroline-5-carboxylate. Reaction R01253 (putA), as in step 1 of module M00970.

[Polyamine biosynthesis, arginine => agmatine => putrescine => spermidine (module M00133, partly present)]
1. L-Arginine => Agmatine. L-Arginine <=> Agmatine + CO2 (R00566, EC 4.1.1.19). Catalysed by arginine decarboxylase: AB870_17620.
2. Agmatine => Putrescine. Agmatine + H2O <=> Putrescine + Urea (R01157, EC 3.5.3.11). Catalysed by agmatinase: AB870_14700.
3. New starting compound: S-Adenosyl-L-methionine => S-Adenosylmethioninamine. Reaction R00178. No gene is listed for this step.
4. S-Adenosylmethioninamine + Putrescine => Spermidine. S-Adenosylmethioninamine + Putrescine <=> 5'-Methylthioadenosine + Spermidine (R01920, EC 2.5.1.16). Catalysed by spermidine synthase: AB870_08200.

[GABA biosynthesis, eukaryotes, putrescine => GABA (module M00135, partly present)]
1. Putrescine => N-Acetylputrescine. Reaction R01156. No gene is listed for this step.
2. N-Acetylputrescine => N4-Acetylaminobutanal. N-Acetylputrescine + H2O + Oxygen <=> N4-Acetylaminobutanal + Ammonia + Hydrogen peroxide (R04025, EC 1.4.3.4). Catalysed by monoamine oxidase: AB870_18685.
3. N4-Acetylaminobutanal => 4-Acetamidobutanoate. N4-Acetylaminobutanal + NAD+ + H2O <=> 4-Acetamidobutanoate + NADH + H+ (R05050, EC 1.2.1.3). Catalysed by aldehyde dehydrogenase (NAD+): AB870_04160, AB870_17680, AB870_21780.
4. 4-Acetamidobutanoate => 4-Aminobutanoate. Reaction R01987. No gene is listed for this step.

[Further reactions]
4-Guanidinobutanamide => 4-Guanidinobutanoate. 4-Guanidinobutanamide + H2O <=> 4-Guanidinobutanoate + Ammonia (R03180, EC 3.5.1.4). Catalysed by amidase: AB870_04710.
Octopine => L-Arginine. Octopine + H2O + Acceptor <=> L-Arginine + Pyruvate + Reduced acceptor (R12707). Catalysed by octopine oxidase subunit A: AB870_02225; octopine oxidase subunit B: AB870_02235.
Agmatine => N-Carbamoylputrescine. Agmatine + H2O <=> N-Carbamoylputrescine + Ammonia (R01416, EC 3.5.3.12). Catalysed by agmatine deiminase: AB870_12020.
4-Aminobutyraldehyde => 4-Aminobutanoate. 4-Aminobutyraldehyde + NADP+ + H2O <=> 4-Aminobutanoate + NADPH + H+ (R01986, EC 1.2.1.3). Catalysed by aldehyde dehydrogenase (NAD+): AB870_04160, AB870_17680, AB870_21780.
4-Aminobutyraldehyde => 4-Aminobutanoate. 4-Aminobutyraldehyde + NAD+ + H2O <=> 4-Aminobutanoate + NADH + H+ (R02549, EC 1.2.1.3). Catalysed by aldehyde dehydrogenase (NAD+): AB870_04160, AB870_17680, AB870_21780.
Creatinine => N-Methylhydantoin. Creatinine + H2O <=> N-Methylhydantoin + Ammonia (R02922, EC 3.5.4.21). Catalysed by cytosine/creatinine deaminase: AB870_25920.
L-Glutamate 5-semialdehyde => L-Glutamate. L-Glutamate 5-semialdehyde + NAD+ + H2O <=> L-Glutamate + NADH + H+ (R00245, EC 1.2.1.88). Catalysed by RHH-type transcriptional regulator, proline utilization regulon repressor / proline dehydrogenase / delta 1-pyrroline-5-carboxylate dehydrogenase: putA.
(S)-1-Pyrroline-5-carboxylate => L-Glutamate. (S)-1-Pyrroline-5-carboxylate + NAD+ + 2 H2O <=> L-Glutamate + NADH + H+ (R00707, EC 1.2.1.88). Catalysed by RHH-type transcriptional regulator, proline utilization regulon repressor / proline dehydrogenase / delta 1-pyrroline-5-carboxylate dehydrogenase: putA.
L-1-Pyrroline-3-hydroxy-5-carboxylate => Hydroxyproline. Hydroxyproline + NAD+ <=> L-1-Pyrroline-3-hydroxy-5-carboxylate + NADH + H+ (R03291, EC 1.5.1.2). Catalysed by pyrroline-5-carboxylate reductase: AB870_06770.
L-1-Pyrroline-3-hydroxy-5-carboxylate => Hydroxyproline. Hydroxyproline + NADP+ <=> L-1-Pyrroline-3-hydroxy-5-carboxylate + NADPH + H+ (R03293, EC 1.5.1.2). Catalysed by pyrroline-5-carboxylate reductase: AB870_06770.
L-4-Hydroxyglutamate semialdehyde => L-erythro-4-Hydroxyglutamate. L-erythro-4-Hydroxyglutamate + NADH + H+ <=> L-4-Hydroxyglutamate semialdehyde + NAD+ + H2O (R05051, EC 1.2.1.88). Catalysed by RHH-type transcriptional regulator, proline utilization regulon repressor / proline dehydrogenase / delta 1-pyrroline-5-carboxylate dehydrogenase: putA.
L-erythro-4-Hydroxyglutamate => (4R)-4-Hydroxy-2-oxoglutarate. D-Aspartate + (4R)-4-Hydroxy-2-oxoglutarate <=> Oxaloacetate + L-erythro-4-Hydroxyglutamate (R05053, EC 2.6.1.21). Catalysed by D-alanine transaminase: AB870_13665.
L-1-Pyrroline-3-hydroxy-5-carboxylate => L-erythro-4-Hydroxyglutamate. L-1-Pyrroline-3-hydroxy-5-carboxylate + NAD+ + 2 H2O <=> L-erythro-4-Hydroxyglutamate + NADH + H+ (R04444, EC 1.2.1.88). Catalysed by RHH-type transcriptional regulator, proline utilization regulon repressor / proline dehydrogenase / delta 1-pyrroline-5-carboxylate dehydrogenase: putA.
L-1-Pyrroline-3-hydroxy-5-carboxylate => L-erythro-4-Hydroxyglutamate. L-1-Pyrroline-3-hydroxy-5-carboxylate + NADP+ + 2 H2O <=> L-erythro-4-Hydroxyglutamate + NADPH + H+ (R04445, EC 1.2.1.88). Catalysed by RHH-type transcriptional regulator, proline utilization regulon repressor / proline dehydrogenase / delta 1-pyrroline-5-carboxylate dehydrogenase: putA.
D-Proline => 1-Pyrroline-2-carboxylate. D-Proline + Oxygen <=> 1-Pyrroline-2-carboxylate + Hydrogen peroxide (R02894, EC 1.4.3.3). Catalysed by D-amino-acid oxidase: AB870_13905.
1-Pyrroline-2-carboxylate => L-Proline. L-Proline + NAD+ <=> 1-Pyrroline-2-carboxylate + NADH + H+ (R01246, EC 1.5.1.1). Catalysed by 1-piperideine-2-carboxylate/1-pyrroline-2-carboxylate reductase [NAD(P)H]: AB870_11355.
1-Pyrroline-2-carboxylate => L-Proline. L-Proline + NADP+ <=> 1-Pyrroline-2-carboxylate + NADPH + H+ (R01249, EC 1.5.1.1). Catalysed by 1-piperideine-2-carboxylate/1-pyrroline-2-carboxylate reductase [NAD(P)H]: AB870_11355.
Peptide => L-Proline. Peptide + H2O <=> L-Proline + Peptide (R00135, EC 3.4.11.5). Catalysed by proline iminopeptidase: AB870_21365.

[Compounds on the reference map, across all species]
Peptide; S-Adenosyl-L-methionine; Pyruvate; L-Glutamate; Glyoxylate; L-Arginine; L-Ornithine; Urea; Putrescine; L-Proline; Agmatine; Sarcosine; p-Coumaroyl-CoA; Creatine; Spermidine; 4-Aminobutanoate; Feruloyl-CoA; 5-Aminopentanoate; N-Carbamoylputrescine; L-Aspartate 4-semialdehyde; Nitric oxide; 4-Aminobutyraldehyde; Guanidinoacetate; Spermine; D-Proline; Creatinine; Homocarnosine; 1,3-Diaminopropane; 4-Guanidinobutanoate; N-Carbamoylsarcosine; 5-Amino-2-oxopentanoic acid; S-Adenosylmethioninamine; Hydroxyproline; L-Glutamate 5-semialdehyde; N-Acetyl-L-glutamate 5-semialdehyde; Nopaline; Phosphocreatine; N-Methylhydantoin; 4-Guanidinobutanal; N-Acetylputrescine; 4-Acetamidobutanoate; 4-Guanidinobutanamide; Phosphoguanidinoacetate; L-Glutamyl 5-phosphate; N2-Succinyl-L-arginine; Norspermidine; N2-Succinyl-L-ornithine; 1-Pyrroline-2-carboxylate; 5-Guanidino-2-oxopentanoate; (S)-1-Pyrroline-5-carboxylate; Octopine; L-1-Pyrroline-3-hydroxy-5-carboxylate; trans-3-Hydroxy-L-proline; N-Succinyl-L-glutamate; N-Succinyl-L-glutamate 5-semialdehyde; N(omega)-Hydroxyarginine; N4-Acetylaminobutanal; L-4-Hydroxyglutamate semialdehyde; L-Arginine phosphate; (4R)-4-Hydroxy-2-oxoglutarate; L-erythro-4-Hydroxyglutamate; Feruloylputrescine; gamma-L-Glutamylputrescine; gamma-Glutamyl-gamma-aminobutyraldehyde; 4-(L-gamma-Glutamylamino)butanoate; Carboxyspermidine; Carboxynorspermidine; p-Coumaroylputrescine; cis-3-Hydroxy-L-proline; N1-(3-Aminopropyl)agmatine; N1-[(S)-3-amino-3-carboxypropyl]agmatine

[Modules complete in this genome]
Proline biosynthesis, glutamate => proline (M00015)
Arginine succinyltransferase pathway, arginine => glutamate (M00879)
Proline degradation, proline => glutamate (M00970)

[Related pathways]
Citrate cycle (TCA cycle); Arginine biosynthesis; Alanine, aspartate and glutamate metabolism; Glycine, serine and threonine metabolism; Cysteine and methionine metabolism; Lysine degradation; beta-Alanine metabolism; D-Amino acid metabolism; Glutathione metabolism; Glyoxylate and dicarboxylate metabolism; Butanoate metabolism; Pantothenate and CoA biosynthesis
